Histidine biosynthesis in Geminocystis herdmanii PCC 6308

Genome GCF_000332235.1 (Cyanobacteriota); 10 of 11 orthologous groups present.

- PrsA, Phosphoribosylpyrophosphate synthetase (COG0462; EC 2.7.6.1): SYN6308_RS15560 (WP_017295376.1, 320 aa)
- HisG, ATP phosphoribosyltransferase (COG0040; EC 2.4.2.17): SYN6308_RS06660 (WP_017293662.1, 216 aa)
- HisI2, Phosphoribosyl-ATP pyrophosphohydrolase (COG0140; EC 3.6.1.31): SYN6308_RS16650 (WP_017295584.1, 214 aa)
- HisI1, Phosphoribosyl-AMP cyclohydrolase (COG0139; EC 3.5.4.19): SYN6308_RS02985 (WP_017292946.1, 118 aa), SYN6308_RS16650 (WP_017295584.1, 214 aa)
- HisA, Phosphoribosylformimino-5-aminoimidazole carboxamide ribonucleotide (ProFAR) isomerase (COG0106; EC 5.3.1.16): SYN6308_RS12475 (WP_017294781.1, 254 aa)
- HisF, Imidazole glycerol-phosphate, synthase subunit (COG0107; EC 4.3.2.10): SYN6308_RS14825 (WP_017295236.1, 255 aa)
- HisH, Imidazole glycerol-phosphate synthase, glutamine amidotransferase subunit (COG0118; EC 4.3.2.10): SYN6308_RS14130 (WP_017295106.1, 206 aa)
- HisB2, Imidazole glycerol-phosphate dehydratase (COG0131; EC 4.2.1.19): SYN6308_RS09910 (WP_017294282.1, 212 aa)
- HisB1/GmhB, Histidinol phosphatase, HAD superfamily (COG0241; EC 3.1.3.15): SYN6308_RS09335 (WP_017294173.1, 183 aa)
- HisD, Histidinol dehydrogenase (COG0141; EC 1.1.1.23): SYN6308_RS05715 (WP_017293478.1, 432 aa)
Not found in this genome: HIS2 (COG1387)
